A KEGG organism pathway
Organism: Schlesneria sphaerica (Prokaryotes > Bacteria > Planctomycetota > Schlesneria)
Projected from a reference pathway through KEGG orthologs, so not all of it need apply to this organism.
Only part of this genome's gene assignments is listed here.

## Reactions
L-Glutamate <=> Ammonia + 2-Oxoglutarate. L-Glutamate + NAD+ + H2O <=> 2-Oxoglutarate + Ammonia + NADH + H+ (R00243, EC 1.4.1.3). Catalysed by glutamate dehydrogenase (NAD(P)+): ACGY09_21095.
L-Glutamate <=> Ammonia + 2-Oxoglutarate. L-Glutamate + NADP+ + H2O <=> 2-Oxoglutarate + Ammonia + NADPH + H+ (R00248, EC 1.4.1.3). Catalysed by glutamate dehydrogenase (NAD(P)+): ACGY09_21095.
L-Glutamine => Ammonia + L-Glutamate. L-Glutamine + H2O <=> L-Glutamate + Ammonia (R00256, EC 6.3.5.5). Catalysed by carbamoyl-phosphate synthase large subunit: carB (ACGY09_24560); carbamoyl-phosphate synthase small subunit: carA (ACGY09_06905).
L-Glutamine => Carbamoyl phosphate. 2 ATP + L-Glutamine + HCO3- + H2O <=> 2 ADP + Orthophosphate + L-Glutamate + Carbamoyl phosphate (R00575, EC 6.3.5.5). Catalysed by carbamoyl-phosphate synthase large subunit: carB; carbamoyl-phosphate synthase small subunit: carA.
L-Glutamine => D-Glucosamine 6-phosphate. L-Glutamine + D-Fructose 6-phosphate <=> L-Glutamate + D-Glucosamine 6-phosphate (R00768, EC 2.6.1.16). Catalysed by glutamine---fructose-6-phosphate transaminase (isomerizing): glmS (ACGY09_05560).
(S)-1-Pyrroline-5-carboxylate <=> L-Glutamate. (S)-1-Pyrroline-5-carboxylate + NAD+ + 2 H2O <=> L-Glutamate + NADH + H+ (R00707, EC 1.2.1.88). Catalysed by RHH-type transcriptional regulator, proline utilization regulon repressor / proline dehydrogenase / delta 1-pyrroline-5-carboxylate dehydrogenase: pruA (ACGY09_18670).
(S)-1-Pyrroline-5-carboxylate <=> L-Glutamate. (S)-1-Pyrroline-5-carboxylate + NADP+ + 2 H2O <=> L-Glutamate + NADPH + H+ (R00708, EC 1.2.1.88). Catalysed by RHH-type transcriptional regulator, proline utilization regulon repressor / proline dehydrogenase / delta 1-pyrroline-5-carboxylate dehydrogenase: pruA.
Pyruvate => L-Alanine. L-Alanine + NAD+ + H2O <=> Pyruvate + Ammonia + NADH + H+ (R00396, EC 1.4.1.1). Catalysed by alanine dehydrogenase: ald (ACGY09_25160).
L-Aspartate <=> Oxaloacetate. L-Aspartate + 2-Oxoglutarate <=> Oxaloacetate + L-Glutamate (R00355, EC 2.6.1.1). Catalysed by aspartate aminotransferase: ACGY09_20260.
L-Aspartate => Oxaloacetate. L-Aspartate + H2O + Oxygen <=> Oxaloacetate + Ammonia + Hydrogen peroxide (R00357, EC 1.4.3.16). Catalysed by L-aspartate oxidase: nadB (ACGY09_03510).
L-Asparagine => L-Aspartate. L-Asparagine + H2O <=> L-Aspartate + Ammonia (R00485, EC 3.5.1.1). Catalysed by L-asparaginase / beta-aspartyl-peptidase: ACGY09_02210.
L-Aspartate <=> L-Asparagine. ATP + L-Aspartate + L-Glutamine + H2O <=> AMP + Diphosphate + L-Asparagine + L-Glutamate (R00578, EC 6.3.5.4). Catalysed by asparagine synthase (glutamine-hydrolysing): asnB (ACGY09_10070), asnB (ACGY09_10950), asnB (ACGY09_18425).
N6-(1,2-Dicarboxyethyl)-AMP => Fumarate. N6-(1,2-Dicarboxyethyl)-AMP <=> Fumarate + AMP (R01083, EC 4.3.2.2). Catalysed by adenylosuccinate lyase: purB (ACGY09_24235).
N-(L-Arginino)succinate => Fumarate. N-(L-Arginino)succinate <=> Fumarate + L-Arginine (R01086, EC 4.3.2.1). Catalysed by argininosuccinate lyase: argH (ACGY09_09120).

This pathway is Alanine, aspartate and glutamate metabolism - Schlesneria sphaerica.
KEGG pathway sspe00250
Class: Metabolism > Amino acid metabolism
